Gluconeogenesis in Sphingobacterium alkalisoli

Class: Carbohydrate biosynthesis. Proteins placed by automatic annotation (unreviewed entries).

Member: glucose-6-phosphate isomerase (EC 5.3.1.9). Genes: pgi (FAZ19_22205, A0A4U0GS99)
  alpha-D-glucose 6-phosphate = beta-D-fructose 6-phosphate [RHEA:11816]
Member: triose-phosphate isomerase (EC 5.3.1.1). Genes: tpiA (FAZ19_16015, A0A4U0GX70)
  D-glyceraldehyde 3-phosphate = dihydroxyacetone phosphate [RHEA:18585]
Member: phosphoenolpyruvate carboxykinase (ATP) (EC 4.1.1.49). Genes: pckA (FAZ19_04640, A0A4U0H9I5)
  oxaloacetate + ATP = phosphoenolpyruvate + ADP + CO2 [RHEA:18617]
